Malonyl-CoA biosynthesis in Hymenobacter swuensis DY53

Class: Lipid metabolism. Proteins placed by automatic annotation (unreviewed entries).

Sub-pathway: malonyl-CoA from acetyl-CoA
Step 1 of 1: biotin carboxylase (EC 6.3.4.14). Genes: Hsw_2603 (W8EZY2)
  N(6)-biotinyl-L-lysyl-[protein] + hydrogencarbonate + ATP = N(6)-carboxybiotinyl-L-lysyl-[protein] + ADP + phosphate + H(+) [RHEA:13501]
Step 1 of 1: acetyl-CoA carboxytransferase (EC 2.1.3.15). Genes: accA (Hsw_2424, W8EY50), accD (Hsw_3311, W8F8G2)
  N(6)-carboxybiotinyl-L-lysyl-[protein] + acetyl-CoA = N(6)-biotinyl-L-lysyl-[protein] + malonyl-CoA [RHEA:54728]

Not placed at a step:
Other members. Genes: Hsw_2138 (W8EYQ6)
